Chromatin organisation > DNA methylation > RNA-independent DNA methylation > ASI1-AIPP1-EDM2 chromatin silencing regulator complex > component ASI1/IBM2
Spirodela polyrhiza, MapMan bin assignment (MapMan store resource 545)

Identifier: 12.5.2.5.1
Parent bin: Chromatin organisation > DNA methylation > RNA-independent DNA methylation > ASI1-AIPP1-EDM2 chromatin silencing regulator complex

Genes assigned to this bin (1):
- spipo14g0001800
